Valine, leucine and isoleucine degradation in Metallibacterium scheffleri DKE6
Subsystem of EMBL GEMs Metallibacterium scheffleri DKE6, a genome-scale metabolic model of Metallibacterium scheffleri DKE6. It holds 4 reactions and 3 genes.
The model file names no subsystems; reactions are grouped by the subsystem or pathway that their identifiers have in BiGG, VMH, KEGG or MetaCyc, so a group may be only a fragment of its pathway.

reaction | equation | compartment | EC | gene rule | PMID
ECOAH12: 3-hydroxyacyl-CoA dehydratase (3-hydroxyisobutyryl-CoA) (mitochondria) | H2O + 2-Methylprop-2-enoyl-CoA => (S)-3-Hydroxyisobutyryl-CoA | cytosol | 4.2.1.17 | - | -
ECOAH9ir: 2 Methylprop 2 enoyl CoA  2 Methylbut 2 enoyl CoA | H2O + Trans-2-Methylbut-2-enoyl-CoA <=> (S)-3-Hydroxy-2-methylbutyryl-CoA | cytosol | 4.2.1.17 | - | -
HACD9: 3 hydroxyacyl CoA dehydrogenase  2 Methylacetoacetyl CoA | Nicotinamide adenine dinucleotide + (S)-3-Hydroxy-2-methylbutyryl-CoA <=> H+ + Nicotinamide adenine dinucleotide - reduced + 2-Methyl-3-acetoacetyl-CoA | cytosol | 1.1.1.35 | WP_081127569.1 | -
MACCOAT: 2-Methylacetyl-CoA thiolase | Coenzyme A + 2-Methyl-3-acetoacetyl-CoA => Acetyl-CoA + Propanoyl-CoA | cytosol | 2.3.1.9 | WP_081127566.1 or WP_081127799.1 | -